A KEGG organism pathway
Organism: Methylomonas sp. LW13 (Prokaryotes > Bacteria > other Gammaproteobacteria > Methylomonas)
Genes are placed on KEGG's reference pathway by orthology. The organism may not use every step.

Reactions
  Cephalosporin C => Deacetylcephalosporin C. Cephalosporin C + H2O <=> Deacetylcephalosporin C + Acetate (R03062, EC 3.1.1.41). Catalysed by cephalosporin-C deacetylase: U737_14500.
  Penicillin => 6-Aminopenicillanate. Penicillin + H2O <=> Carboxylate + 6-Aminopenicillanate (R02170, EC 3.5.1.11). Catalysed by penicillin G amidase: U737_00405.

This pathway is Penicillin and cephalosporin biosynthesis - Methylomonas sp. LW13.
KEGG pathway metl00311
Class: Metabolism > Biosynthesis of other secondary metabolites
